Glycine, serine and threonine metabolism in Mordavella sp. Marseille-P3756 (metagenomic species pangenome msp_0524)
Subsystem of Gut microbiome atlas model msp_0524, a genome-scale metabolic model of Mordavella sp. Marseille-P3756 (metagenomic species pangenome msp_0524). It holds 22 reactions.
The model file names no subsystems; reactions are grouped by the subsystem or pathway that their identifiers have in BiGG, VMH, KEGG or MetaCyc, so a group may be only a fragment of its pathway.

- L-Serine → NH3 + Pyruvate in the cytosol. L-serine ammonia-lyase (EC 4.2.1.13, 4.3.1.15, 4.3.1.17, 4.3.1.19), no gene assigned.
- D-Serine → NH3 + Pyruvate in the cytosol. D-serine ammonia-lyase (EC 4.3.1.18), no gene assigned.
- CoA + L-2-Amino-acetoacetate → Acetyl-CoA + Glycine in the cytosol. Succinyl-CoA:glycine C-succinyl-transferase(decarboxylating) (EC 2.3.1.29, 2.3.1.37), no gene assigned.
- Glycine + Acetaldehyde → L-Threonine in the cytosol. L-Threonine acetaldehyde-lyase (EC 4.1.2.5), no gene assigned.
- L-Threonine → NH3 + 2-Oxobutyrate in the cytosol. L-threonine ammonia-lyase (EC 4.3.1.19), no gene assigned.
- H2O + Cystathionine ⇌ NH3 + L-Cysteine + 2-Oxobutyrate in the cytosol. L-Cystathionine Lysteine-lyase (deaminating) (EC 4.4.1.1), no gene assigned.
- Glycine + H+ + Lipoylprotein → CO2 + S-Aminomethyldihydrolipoylprotein in the cytosol. glycine:lipoylprotein oxidoreductase (decarboxylating and (EC 1.4.4.2), no gene assigned.
- Tetrahydrofolate + S-Aminomethyldihydrolipoylprotein ⇌ NH3 + 5-10-Methylenetetrahydrofolate + Dihydrolipolprotein in the cytosol. S-aminomethyldihydrolipoylprotein:(6S)-tetrahydrofolate (EC 2.1.2.10), no gene assigned.
- NAD + Dihydrolipolprotein ⇌ NADH + H+ + Lipoylprotein in the cytosol. dihydrolipoylprotein:NAD+ oxidoreductase (EC 1.8.1.4), no gene assigned.
- ATP + L-Aspartate + H+ ⇌ ADP + 4-Phospho-L-aspartate in the cytosol. ATP:L-aspartate 4-phosphotransferase (EC 2.7.2.4), no gene assigned.
- NADP + Phosphate + L-Aspartate4-semialdehyde ⇌ NADPH + 4-Phospho-L-aspartate in the cytosol. L-Aspartate-4-semialdehyde:NADP+ oxidoreductase (phosphorylating) (EC 1.2.1.11), no gene assigned.
- H2O + O2 + Sarcosine → H2O2 + Glycine + Formaldehyde in the cytosol. Sarcosine:oxygen oxidoreductase (demethylating) (EC 1.5.3.1), no gene assigned.
- NADH + H+ + L-2-Amino-acetoacetate → NAD + L-Threonine in the cytosol. L-Threonine:NAD+ oxidoreductase (EC 1.1.1.103), no gene assigned.
- ATP + L-Homoserine → ADP + O-Phospho-L-homoserine in the cytosol. ATP:L-homoserine O-phosphotransferase (EC 2.7.1.39), no gene assigned.
- H2O + O-Phospho-L-homoserine → Phosphate + H+ + L-Threonine in the cytosol. O-Phospho-L-homoserine phospho-lyase (adding water) (EC 4.2.3.1, 4.2.99.2), no gene assigned.
- L-Serine + Indoleglycerol phosphate → H2O + L-Tryptophan + Glyceraldehyde3-phosphate in the cytosol. L-Serine hydro-lyase (adding indoleglycerol-phosphate) (EC 4.2.1.20), no gene assigned.
- L-Allothreonine → Glycine + Acetaldehyde in the cytosol. L-Allothreonine acetaldehyde-lyase (EC 4.1.2.5), no gene assigned.
- L-Serine + CDP-diacylglycerol → CMP + H+ + ps_BS in the cytosol. CDPdiacylglycerol:L-serine 3-O-phosphatidyltransferase (EC 2.7.8.8), no gene assigned.
- NADH + H+ + 3-Phosphonooxypyruvate → NAD + 3-Phosphoglycerate in the cytosol. 3-Phospho-D-glycerate:NAD+ 2-oxidoreductase (EC 1.1.1.95), no gene assigned.
- 2-Oxoglutarate + phosphoserine ⇌ L-Glutamate + 3-Phosphonooxypyruvate in the cytosol. 3-Phosphoserine:2-oxoglutarate aminotransferase (EC 2.6.1.52), no gene assigned.
- L-Glutamate + L-Aspartate4-semialdehyde ⇌ 2-Oxoglutarate + L-2,4-Diaminobutyrate in the cytosol. L-2,4-diaminobutyrate:2-oxoglutarate 4-aminotransferase (EC 2.6.1.76), no gene assigned.
- H+ + L-2,4-Diaminobutyrate → CO2 + 1,3-Propanediamine in the cytosol. L-2,4-diaminobutanoate carboxy-lyase (EC 4.1.1.86), no gene assigned.